Vitamin E metabolism in Macaca mulatta
Subsystem of 9544 (GEMsforTrophicLevels), a genome-scale metabolic model of Macaca mulatta. It holds 51 reactions and 37 genes.

1. HMR_6423
   alpha-tocotrienol + monodehydroascorbate <=> alpha-tocotrienoxyl radical + ascorbate  (cytosol)
   Evidence: PMID 11160563

2. HMR_6426, EC 1.14.13.30
   alpha-tocotrienol + H+ + NADPH + O2 => 13-hydroxy-alpha-tocotrienol + H2O + NADP+  (cytosol)
   Genes: ENSMMUG00000010734 or CYP4F22 or LOC719317 or CYP4F11
   Evidence: PMID 11997390, 10191290, 12368403

3. HMR_6428, EC 1.14.13.30
   13-hydroxy-alpha-tocotrienol + H+ + 2 NADPH + 2 O2 => 13-carboxy-alpha-tocotrienol + 3 H2O + 2 NADP+  (cytosol)
   Genes: ENSMMUG00000010734 or CYP4F22 or LOC719317 or CYP4F11
   Evidence: PMID 10191290, 11997390, 12368403

4. HMR_6427, EC 1.14.13.30
   alpha-tocotrienol + H+ + NADPH + O2 => 13-hydroxy-alpha-tocotrienol + H2O + NADP+  (endoplasmic reticulum)
   Genes: ENSMMUG00000010734 or CYP4F22 or LOC719317 or CYP4F11
   Evidence: PMID 11997390, 10191290, 12368403

5. HMR_6429, EC 1.14.13.30
   13-hydroxy-alpha-tocotrienol + H+ + 2 NADPH + 2 O2 => 13-carboxy-alpha-tocotrienol + 3 H2O + 2 NADP+  (endoplasmic reticulum)
   Genes: ENSMMUG00000010734 or CYP4F22 or LOC719317 or CYP4F11
   Evidence: PMID 10191290, 11997390, 12368403

6. HMR_6432, EC 1.1.1.35, 1.3.3.6, 2.3.1.154, 2.3.1.16, 3.1.2.2, 4.2.1.17, 5.1.99.4, 6.2.1.-
   13-carboxy-alpha-tocotrienol + ATP + CoA + 2 H2O + NAD+ => 11-carboxy-alpha-tocotrienol + AMP + 2 H+ + NADH + PPi + propanoyl-CoA  (mitochondria)
   Genes: SLC27A1 or ACAA1 or SLC27A2 or ACAA2 or ACOT7 or HADHA or HADHB or ACOX3 or HSD17B10 or ACOT8 or SLC27A4 or ACOX1 or AASDH or ACSF2 or ENSMMUG00000017685 or SLC27A3 or ACSF3 or HADH or ECHS1 or BAAT

7. HMR_6433, EC 1.1.1.35, 1.3.1.34, 1.3.3.6, 2.3.1.16, 3.1.2.2, 3.1.2.27, 4.2.1.17, 5.1.99.4, 5.3.3.8, 6.2.1.-
   11-carboxy-alpha-tocotrienol + ATP + CoA + 2 H2O + NAD+ + O2 => 9-carboxy-alpha-tocotrienol + acetyl-CoA + AMP + 2 H+ + H2O2 + NADH + PPi  (mitochondria)
   Genes: SLC27A1 or ACAA1 or SLC27A2 or ACAA2 or ACOT7 or HADHA or HADHB or ACOX3 or DECR1 or HSD17B10 or ACOT8 or ECI2 or SLC27A4 or ACOX1 or AASDH or ACSF2 or ENSMMUG00000017685 or ECI1 or SLC27A3 or ACSF3 or HADH or ECHS1 or BAAT

8. HMR_6434
   9-carboxy-alpha-tocotrienol + ATP + CoA + 2 H2O + NAD+ => 7-carboxy-alpha-tocotrienol + AMP + 2 H+ + NADH + PPi + propanoyl-CoA  (mitochondria)

9. HMR_6435, EC 1.1.1.35, 1.3.1.34, 1.3.3.6, 2.3.1.16, 3.1.2.2, 3.1.2.27, 4.2.1.17, 5.1.99.4, 5.3.3.8, 6.2.1.-
   7-carboxy-alpha-tocotrienol + ATP + CoA + 2 H2O + O2 => 5-carboxy-alpha-chromanol + acetyl-CoA + AMP + H+ + H2O2 + PPi  (mitochondria)
   Genes: SLC27A1 or ACAA1 or SLC27A2 or ACAA2 or ACOT7 or HADHA or HADHB or ACOX3 or DECR1 or HSD17B10 or ACOT8 or ECI2 or SLC27A4 or ACOX1 or AASDH or ACSF2 or ENSMMUG00000017685 or ECI1 or SLC27A3 or ACSF3 or HADH or ECHS1 or BAAT

10. HMR_6436, EC 1.1.1.35, 1.3.3.6, 2.3.1.154, 2.3.1.16, 3.1.2.2, 4.2.1.17, 5.1.99.4, 6.2.1.-
   5-carboxy-alpha-chromanol + ATP + CoA + 2 H2O + NAD+ + O2 => 3-carboxy-alpha-chromanol + AMP + 2 H+ + H2O2 + NADH + PPi + propanoyl-CoA  (mitochondria)
   Genes: SLC27A1 or ACAA1 or SLC27A2 or ACAA2 or ACOT7 or HADHA or HADHB or ACOX3 or HSD17B10 or ACOT8 or SLC27A4 or ACOX1 or AASDH or ACSF2 or ENSMMUG00000017685 or SLC27A3 or ACSF3 or HADH or ECHS1 or BAAT

11. HMR_6441, EC 1.14.13.30
   gamma-tocotrienol + H+ + NADPH + O2 => 13-hydroxy-gamma-tocotrienol + H2O + NADP+  (cytosol)
   Genes: ENSMMUG00000010734 or CYP4F22 or LOC719317 or CYP4F11
   Evidence: PMID 11997390, 10191290, 12368403

12. HMR_6443, EC 1.14.13.30
   13-hydroxy-gamma-tocotrienol + H+ + 2 NADPH + 2 O2 => 13-carboxy-gamma-tocotrienol + 3 H2O + 2 NADP+  (cytosol)
   Genes: ENSMMUG00000010734 or CYP4F22 or LOC719317 or CYP4F11
   Evidence: PMID 11997390, 10191290, 12368403

13. HMR_6442, EC 1.14.13.30
   gamma-tocotrienol + H+ + NADPH + O2 => 13-hydroxy-gamma-tocotrienol + H2O + NADP+  (endoplasmic reticulum)
   Genes: ENSMMUG00000010734 or CYP4F22 or LOC719317 or CYP4F11
   Evidence: PMID 11997390, 10191290, 12368403

14. HMR_6444, EC 1.14.13.30
   13-hydroxy-gamma-tocotrienol + H+ + 2 NADPH + 2 O2 => 13-carboxy-gamma-tocotrienol + 3 H2O + 2 NADP+  (endoplasmic reticulum)
   Genes: ENSMMUG00000010734 or CYP4F22 or LOC719317 or CYP4F11
   Evidence: PMID 11997390, 10191290, 12368403

15. HMR_6447
   13-carboxy-gamma-tocotrienol + ATP + CoA + 2 H2O + NAD+ => 11-carboxy-gamma-tocotrienol + AMP + 2 H+ + NADH + PPi + propanoyl-CoA  (mitochondria)

16. HMR_6448, EC 1.1.1.35, 1.3.1.34, 1.3.3.6, 2.3.1.16, 3.1.2.2, 3.1.2.27, 4.2.1.17, 5.1.99.4, 5.3.3.8, 6.2.1.-
   11-carboxy-gamma-tocotrienol + ATP + CoA + 2 H2O + NAD+ + O2 => 9-carboxy-gamma-tocotrienol + acetyl-CoA + AMP + 2 H+ + H2O2 + NADH + PPi  (mitochondria)
   Genes: SLC27A1 or ACAA1 or SLC27A2 or ACAA2 or ACOT7 or HADHA or HADHB or ACOX3 or DECR1 or HSD17B10 or ACOT8 or ECI2 or SLC27A4 or ACOX1 or AASDH or ACSF2 or ENSMMUG00000017685 or ECI1 or SLC27A3 or ACSF3 or HADH or ECHS1 or BAAT

17. HMR_6450, EC 1.1.1.35, 1.3.3.6, 2.3.1.154, 2.3.1.16, 3.1.2.2, 4.2.1.17, 5.1.99.4, 6.2.1.-
   9-carboxy-gamma-tocotrienol + ATP + CoA + 2 H2O + NAD+ => 7-carboxy-gamma-tocotrienol + AMP + 2 H+ + NADH + PPi + propanoyl-CoA  (mitochondria)
   Genes: SLC27A1 or ACAA1 or SLC27A2 or ACAA2 or ACOT7 or HADHA or HADHB or ACOX3 or HSD17B10 or ACOT8 or SLC27A4 or ACOX1 or AASDH or ACSF2 or ENSMMUG00000017685 or SLC27A3 or ACSF3 or HADH or ECHS1 or BAAT

18. HMR_6451, EC 1.1.1.35, 1.3.1.34, 1.3.3.6, 2.3.1.16, 3.1.2.2, 3.1.2.27, 4.2.1.17, 5.1.99.4, 5.3.3.8, 6.2.1.-
   7-carboxy-gamma-tocotrienol + ATP + CoA + 2 H2O + O2 => 5-carboxy-gamma-chromanol + acetyl-CoA + AMP + H+ + H2O2 + PPi  (mitochondria)
   Genes: SLC27A1 or ACAA1 or SLC27A2 or ACAA2 or ACOT7 or HADHA or HADHB or ACOX3 or DECR1 or HSD17B10 or ACOT8 or ECI2 or SLC27A4 or ACOX1 or AASDH or ACSF2 or ENSMMUG00000017685 or ECI1 or SLC27A3 or ACSF3 or HADH or ECHS1 or BAAT

19. HMR_6453, EC 1.1.1.35, 1.3.3.6, 2.3.1.154, 2.3.1.16, 3.1.2.2, 4.2.1.17, 5.1.99.4, 6.2.1.-
   5-carboxy-gamma-chromanol + ATP + CoA + 2 H2O + NAD+ + O2 => AMP + gamma-carboxyethyl-hydroxychroman + 2 H+ + H2O2 + NADH + PPi + propanoyl-CoA  (mitochondria)
   Genes: SLC27A1 or ACAA1 or SLC27A2 or ACAA2 or ACOT7 or HADHA or HADHB or ACOX3 or HSD17B10 or ACOT8 or SLC27A4 or ACOX1 or AASDH or ACSF2 or ENSMMUG00000017685 or SLC27A3 or ACSF3 or HADH or ECHS1 or BAAT

20. HMR_6459
   5-nitro-gamma-tocopherol <=> gamma-tocopheroxyl-radical + nitrite  (cytosol)
   Evidence: PMID 11890747, 9789014

21. HMR 6456 (HMR_6456)
   gamma-tocopheroxyl-radical + H+ <=> gamma-tocopherol  (cytosol)
   Evidence: PMID 9789014

22. HMR_6460
   5-nitro-gamma-tocopherol + H2O <=> gamma-tocopherol + H+ + peroxynitrite  (cytosol)
   Evidence: PMID 11890747

23. HMR_6464, EC 1.14.13.30
   gamma-tocopherol + H+ + NADPH + O2 => 13-hydroxy-gamma-tocopherol + H2O + NADP+  (cytosol)
   Genes: ENSMMUG00000010734 or CYP4F22 or LOC719317 or CYP4F11
   Evidence: PMID 11997390

24. HMR_6466, EC 1.14.13.30
   13-hydroxy-gamma-tocopherol + H+ + 2 NADPH + 2 O2 => 13-carboxy-gamma-tocopherol + 3 H2O + 2 NADP+  (cytosol)
   Genes: ENSMMUG00000010734 or CYP4F22 or LOC719317 or CYP4F11
   Evidence: PMID 11997390

25. HMR_6457
   8alpha-hydroxy-gamma-tocopherone <=> gamma-tocopheroxyl-radical + hydroxide  (cytosol)
   Evidence: PMID 10385606, 9789014, 11722951

26. RE3636 (RE3636C), EC 1.3.3.6
   gamma-tocopheroxyl-radical + H2O <=> 8alpha-hydroxy-gamma-tocopherone + H+  (cytosol)
   Evidence: PMID 10385606, 11722951, 9789014

27. HMR_6458
   8alpha-hydroxy-gamma-tocopherone <=> gamma-tocopheryl-quinone  (cytosol)
   Evidence: PMID 9789014, 11722951

28. HMR_6461
   nitrosoperoxycarbonate => CO2 + peroxynitrite  (cytosol)
   Evidence: PMID 9425126

29. HMR_6465, EC 1.14.13.30
   gamma-tocopherol + H+ + NADPH + O2 => 13-hydroxy-gamma-tocopherol + H2O + NADP+  (endoplasmic reticulum)
   Genes: ENSMMUG00000010734 or CYP4F22 or LOC719317 or CYP4F11
   Evidence: PMID 11997390

30. HMR_6467, EC 1.14.13.30
   13-hydroxy-gamma-tocopherol + H+ + 2 NADPH + 2 O2 => 13-carboxy-gamma-tocopherol + 3 H2O + 2 NADP+  (endoplasmic reticulum)
   Genes: ENSMMUG00000010734 or CYP4F22 or LOC719317 or CYP4F11
   Evidence: PMID 11997390

31. HMR_6470
   13-carboxy-gamma-tocopherol + ATP + CoA + 2 H2O + NAD+ + O2 => 11-carboxy-gamma-chromanol + AMP + 2 H+ + H2O2 + NADH + PPi + propanoyl-CoA  (mitochondria)

32. HMR_6471, EC 1.1.1.35, 1.3.3.6, 2.3.1.154, 2.3.1.16, 3.1.2.2, 4.2.1.17, 5.1.99.4, 6.2.1.-
   11-carboxy-gamma-chromanol + ATP + CoA + 2 H2O + NAD+ + O2 => 9-carboxy-gamma-chromanol + acetyl-CoA + AMP + 2 H+ + H2O2 + NADH + PPi  (mitochondria)
   Genes: SLC27A1 or ACAA1 or SLC27A2 or ACAA2 or ACOT7 or HADHA or HADHB or ACOX3 or HSD17B10 or ACOT8 or SLC27A4 or ACOX1 or AASDH or ACSF2 or ENSMMUG00000017685 or SLC27A3 or ACSF3 or HADH or ECHS1 or BAAT

33. HMR_6472, EC 1.1.1.35, 1.3.3.6, 2.3.1.154, 2.3.1.16, 3.1.2.2, 4.2.1.17, 5.1.99.4, 6.2.1.-
   9-carboxy-gamma-chromanol + ATP + CoA + 2 H2O + NAD+ + O2 => 7-carboxy-gamma-chromanol + AMP + 2 H+ + H2O2 + NADH + PPi + propanoyl-CoA  (mitochondria)
   Genes: SLC27A1 or ACAA1 or SLC27A2 or ACAA2 or ACOT7 or HADHA or HADHB or ACOX3 or HSD17B10 or ACOT8 or SLC27A4 or ACOX1 or AASDH or ACSF2 or ENSMMUG00000017685 or SLC27A3 or ACSF3 or HADH or ECHS1 or BAAT

34. HMR_6473, EC 1.1.1.35, 1.3.3.6, 2.3.1.154, 2.3.1.16, 3.1.2.2, 4.2.1.17, 5.1.99.4, 6.2.1.-
   7-carboxy-gamma-chromanol + ATP + CoA + 2 H2O + NAD+ + O2 => 5-carboxy-gamma-chromanol + acetyl-CoA + AMP + 2 H+ + H2O2 + NADH + PPi  (mitochondria)
   Genes: SLC27A1 or ACAA1 or SLC27A2 or ACAA2 or ACOT7 or HADHA or HADHB or ACOX3 or HSD17B10 or ACOT8 or SLC27A4 or ACOX1 or AASDH or ACSF2 or ENSMMUG00000017685 or SLC27A3 or ACSF3 or HADH or ECHS1 or BAAT

35. HMR_6476, EC 1.14.13.30
   alpha-tocopherol + H+ + NADPH + O2 => 13-hydroxy-alpha-tocopherol + H2O + NADP+  (cytosol)
   Genes: ENSMMUG00000010734 or CYP4F22 or LOC719317 or CYP4F11
   Evidence: PMID 11997390

36. HMR_6478, EC 1.14.13.30
   13-hydroxy-alpha-tocopherol + H+ + 2 NADPH + 2 O2 => 13-carboxy-alpha-tocopherol + 3 H2O + 2 NADP+  (cytosol)
   Genes: ENSMMUG00000010734 or CYP4F22 or LOC719317 or CYP4F11
   Evidence: PMID 11997390

37. HMR 6500 (HMR_6500)
   alpha-tocopheryl hydroquinone [cytosol] + ubiquinone [mitochondria] <=> alpha-tocopheryl quinone [cytosol] + ubiquinol [mitochondria]
   Evidence: PMID 9223282

38. HMR_6501
   8alpha-hydroxytocopherone <=> alpha-tocopheryl quinone  (cytosol)
   Evidence: PMID 10385606

39. RE2327 (RE2327C), EC 1.14.99.10
   alpha-tocopheryl hydroquinone + ubiquinone <=> alpha-tocopheryl quinone + ubiquinol  (cytosol)
   Evidence: PMID 9223282

40. HMR_6477, EC 1.14.13.30
   alpha-tocopherol + H+ + NADPH + O2 => 13-hydroxy-alpha-tocopherol + H2O + NADP+  (endoplasmic reticulum)
   Genes: ENSMMUG00000010734 or CYP4F22 or LOC719317 or CYP4F11
   Evidence: PMID 11997390

41. HMR_6479, EC 1.14.13.30
   13-hydroxy-alpha-tocopherol + H+ + 2 NADPH + 2 O2 => 13-carboxy-alpha-tocopherol + 3 H2O + 2 NADP+  (endoplasmic reticulum)
   Genes: ENSMMUG00000010734 or CYP4F22 or LOC719317 or CYP4F11
   Evidence: PMID 11997390

42. HMR_6482
   13-carboxy-alpha-tocopherol + ATP + CoA + 2 H2O + NAD+ + O2 => 11-carboxy-alpha-chromanol + AMP + 2 H+ + H2O2 + NADH + PPi + propanoyl-CoA  (mitochondria)

43. HMR_6484, EC 1.1.1.35, 1.3.3.6, 2.3.1.154, 2.3.1.16, 3.1.2.2, 4.2.1.17, 5.1.99.4, 6.2.1.-
   11-carboxy-alpha-chromanol + ATP + CoA + 2 H2O + NAD+ + O2 => 9-carboxy-alpha-chromanol + acetyl-CoA + AMP + 2 H+ + H2O2 + NADH + PPi  (mitochondria)
   Genes: SLC27A1 or ACAA1 or SLC27A2 or ACAA2 or ACOT7 or HADHA or HADHB or ACOX3 or HSD17B10 or ACOT8 or SLC27A4 or ACOX1 or AASDH or ACSF2 or ENSMMUG00000017685 or SLC27A3 or ACSF3 or HADH or ECHS1 or BAAT

44. HMR_6486, EC 1.1.1.35, 1.3.3.6, 2.3.1.154, 2.3.1.16, 3.1.2.2, 4.2.1.17, 5.1.99.4, 6.2.1.-
   9-carboxy-alpha-chromanol + ATP + CoA + 2 H2O + NAD+ + O2 => 7-carboxy-alpha-chromanol + AMP + 2 H+ + H2O2 + NADH + PPi + propanoyl-CoA  (mitochondria)
   Genes: SLC27A1 or ACAA1 or SLC27A2 or ACAA2 or ACOT7 or HADHA or HADHB or ACOX3 or HSD17B10 or ACOT8 or SLC27A4 or ACOX1 or AASDH or ACSF2 or ENSMMUG00000017685 or SLC27A3 or ACSF3 or HADH or ECHS1 or BAAT

45. HMR_6488
   7-carboxy-alpha-chromanol + ATP + CoA + 2 H2O + NAD+ + O2 => 5-carboxy-alpha-chromanol + acetyl-CoA + AMP + 2 H+ + H2O2 + NADH + PPi  (mitochondria)

46. RE2375 (RE2375C), EC 1.14.14.1
   H2O + 7,8-Epoxy-8Alpha-Hydroperoxytocopherone <=> H2O2 + 5,6-Epoxy-Alpha-Tocopheryl Quinone  (cytosol)
   Evidence: PMID 10385606

47. RE2377 (RE2377C)
   H2O + 4Alpha,5-Epoxy-8Alpha-Hydroperoxytocopherone <=> H2O2 + 2,3-Epoxy-Alpha-Tocopheryl Quinone  (cytosol)
   Evidence: PMID 10385606

48. HMR_6490, EC 2.4.1.17
   gamma-carboxyethyl-hydroxychroman + UDP-glucuronate => gamma-CEHC-glucuronide + UDP  (cytosol)
   Genes: UGT2B4 or LOC720405 or ENSMMUG00000012355 or LOC709234 or UGT1A1 or UGT2A3 or ENSMMUG00000055113
   Evidence: PMID 10191290

49. HMR_6492, EC 3.2.1.31
   gamma-CEHC-glucuronide + H2O <=> gamma-carboxyethyl-hydroxychroman + glucuronate + H+  (cytosol)
   Genes: KL or ENSMMUG00000021236 or GUSBA
   Evidence: PMID 10191290

50. HMR_6495, EC 2.4.1.17
   3-carboxy-alpha-chromanol + UDP-glucuronate => alpha-CEHC-glucuronide + UDP  (cytosol)
   Genes: UGT2B4 or LOC720405 or ENSMMUG00000012355 or LOC709234 or UGT1A1 or UGT2A3 or ENSMMUG00000055113
   Evidence: PMID 10191290

51. HMR_6496, EC 3.2.1.31
   alpha-CEHC-glucuronide + H2O => 3-carboxy-alpha-chromanol + glucuronate + H+  (cytosol)
   Genes: KL or ENSMMUG00000021236 or GUSBA
   Evidence: PMID 10191290, 11818531, 11087858, 10690708